LOC104812367 targets
Tarenaya hassleriana, PlantRegMap

Product: myb-related protein Myb4-like
Method: promoter scan with the factor's binding motif, no further support

Genes with the motif in their promoter (671):
LOC104798431, LOC104798435, LOC104798452, LOC104798459, LOC104798478, LOC104798516, LOC104798518, LOC104798525, LOC104798549, LOC104798553, LOC104798653, LOC104798681, LOC104798710, LOC104798731, LOC104798737, LOC104798751, LOC104798845, LOC104798976, LOC104799010, LOC104799097, LOC104799113, LOC104799129, LOC104799140, LOC104799214, LOC104799319,
LOC104799348, LOC104799354, LOC104799375, LOC104799379, LOC104799562, LOC104799606, LOC104799626, LOC104799722, LOC104799800, LOC104799854, LOC104799931, LOC104799946, LOC104799954, LOC104800046, LOC104800082, LOC104800092, LOC104800201, LOC104800223, LOC104800237, LOC104800331, LOC104800332, LOC104800371, LOC104800417, LOC104800556, LOC104800621,
LOC104800637, LOC104800672, LOC104800727, LOC104800748, LOC104800781, LOC104800829, LOC104800832, LOC104800834, LOC104800894, LOC104800947, LOC104800973, LOC104800983, LOC104801002, LOC104801004, LOC104801121, LOC104801213, LOC104801252, LOC104801270, LOC104801279, LOC104801384, LOC104801478, LOC104801481, LOC104801540, LOC104801572, LOC104801589,
LOC104801686, LOC104801693, LOC104801748, LOC104801830, LOC104801887, LOC104801890, LOC104802127, LOC104802259, LOC104802264, LOC104802275, LOC104802342, LOC104802354, LOC104802369, LOC104802400, LOC104802415, LOC104802419, LOC104802436, LOC104802453, LOC104802461, LOC104802469, LOC104802541, LOC104802554, LOC104802601, LOC104802628, LOC104802638,
LOC104802687, LOC104802853, LOC104802881, LOC104802957, LOC104802962, LOC104802996, LOC104803007, LOC104803025, LOC104803032, LOC104803047, LOC104803063, LOC104803215, LOC104803233, LOC104803258, LOC104803317, LOC104803375, LOC104803400, LOC104803476, LOC104803535, LOC104803550, LOC104803553, LOC104803577, LOC104803673, LOC104803705, LOC104803863,
LOC104803919, LOC104803931, LOC104803933, LOC104803936, LOC104803952, LOC104804015, LOC104804052, LOC104804073, LOC104804100, LOC104804113, LOC104804128, LOC104804342, LOC104804439, LOC104804477, LOC104804536, LOC104804596, LOC104804617, LOC104804703, LOC104804793, LOC104804798, LOC104804805, LOC104804806, LOC104804815, LOC104804838, LOC104804849,
LOC104804857, LOC104804870, LOC104804913, LOC104804934, LOC104805018, LOC104805029, LOC104805054, LOC104805186, LOC104805282, LOC104805317, LOC104805320, LOC104805339, LOC104805405, LOC104805521, LOC104805555, LOC104805566, LOC104805584, LOC104805591, LOC104805592, LOC104805616, LOC104805624, LOC104805684, LOC104805861, LOC104805879, LOC104805899,
LOC104805925, LOC104805938, LOC104805946, LOC104805964, LOC104805972, LOC104806092, LOC104806115, LOC104806116, LOC104806123, LOC104806169, LOC104806303, LOC104806494, LOC104806522, LOC104806622, LOC104806626, LOC104806643, LOC104806676, LOC104806730, LOC104806761, LOC104806790, LOC104806820, LOC104806870, LOC104806875, LOC104806881, LOC104806964,
LOC104806966, LOC104807058, LOC104807076, LOC104807145, LOC104807229, LOC104807238, LOC104807239, LOC104807258, LOC104807321, LOC104807418, LOC104807423, LOC104807429, LOC104807730, LOC104807743, LOC104807762, LOC104807833, LOC104807853, LOC104807902, LOC104807929, LOC104807930, LOC104807973, LOC104807982, LOC104807992, LOC104808197, LOC104808261,
LOC104808311, LOC104808398, LOC104808476, LOC104808512, LOC104808531, LOC104808550, LOC104808574, LOC104808671, LOC104808709, LOC104808715, LOC104808756, LOC104808808, LOC104808815, LOC104808818, LOC104808826, LOC104808882, LOC104808912, LOC104808991, LOC104808996, LOC104809030, LOC104809060, LOC104809138, LOC104809203, LOC104809208, LOC104809213,
LOC104809214, LOC104809220, LOC104809330, LOC104809382, LOC104809408, LOC104809427, LOC104809446, LOC104809501, LOC104809522, LOC104809586, LOC104809800, LOC104809878, LOC104809971, LOC104810043, LOC104810066, LOC104810095, LOC104810098, LOC104810166, LOC104810167, LOC104810192, LOC104810319, LOC104810434, LOC104810478, LOC104810588, LOC104810670,
LOC104810743, LOC104810766, LOC104810793, LOC104810912, LOC104810961, LOC104811053, LOC104811229, LOC104811313, LOC104811320, LOC104811435, LOC104811472, LOC104811519, LOC104811523, LOC104811553, LOC104811598, LOC104811618, LOC104811741, LOC104811771, LOC104811790, LOC104811801, LOC104811887, LOC104811927, LOC104812017, LOC104812088, LOC104812090,
LOC104812303, LOC104812427, LOC104812489, LOC104812518, LOC104812601, LOC104812638, LOC104812642, LOC104812673, LOC104812768, LOC104812781, LOC104812828, LOC104812850, LOC104812851, LOC104812854, LOC104812875, LOC104812899, LOC104812916, LOC104812934, LOC104813002, LOC104813111, LOC104813151, LOC104813185, LOC104813194, LOC104813235, LOC104813238,
LOC104813246, LOC104813248, LOC104813353, LOC104813357, LOC104813368, LOC104813370, LOC104813390, LOC104813398, LOC104813404, LOC104813442, LOC104813446, LOC104813456, LOC104813518, LOC104813525, LOC104813526, LOC104813655, LOC104813676, LOC104813723, LOC104813919, LOC104814036, LOC104814089, LOC104814163, LOC104814174, LOC104814190, LOC104814226,
LOC104814227, LOC104814241, LOC104814340, LOC104814409, LOC104814428, LOC104814487, LOC104814503, LOC104814507, LOC104814557, LOC104814566, LOC104814637, LOC104814763, LOC104814794, LOC104814802, LOC104814858, LOC104814862, LOC104814898, LOC104814914, LOC104814916, LOC104814941, LOC104814963, LOC104814993, LOC104815081, LOC104815129, LOC104815144,
LOC104815186, LOC104815189, LOC104815204, LOC104815219, LOC104815225, LOC104815243, LOC104815268, LOC104815395, LOC104815428, LOC104815471, LOC104815479, LOC104815690, LOC104815707, LOC104815709, LOC104815802, LOC104815819, LOC104815868, LOC104815907, LOC104815908, LOC104816092, LOC104816292, LOC104816670, LOC104816672, LOC104816708, LOC104816732,
LOC104816876, LOC104816883, LOC104816902, LOC104816915, LOC104816925, LOC104816994, LOC104817095, LOC104817145, LOC104817242, LOC104817255, LOC104817266, LOC104817271, LOC104817445, LOC104817470, LOC104817489, LOC104817522, LOC104817536, LOC104817542, LOC104817627, LOC104817674, LOC104817688, LOC104817763, LOC104817794, LOC104817798, LOC104817955,
LOC104817961, LOC104817972, LOC104818116, LOC104818132, LOC104818154, LOC104818158, LOC104818208, LOC104818338, LOC104818492, LOC104818560, LOC104818699, LOC104818755, LOC104818895, LOC104819074, LOC104819127, LOC104819211, LOC104819237, LOC104819264, LOC104819345, LOC104819348, LOC104819352, LOC104819353, LOC104819432, LOC104819480, LOC104819510,
LOC104819521, LOC104819529, LOC104819531, LOC104819546, LOC104819569, LOC104819590, LOC104819652, LOC104819687, LOC104819724, LOC104819843, LOC104819874, LOC104819875, LOC104819900, LOC104819943, LOC104819955, LOC104819997, LOC104820100, LOC104820133, LOC104820141, LOC104820151, LOC104820172, LOC104820249, LOC104820257, LOC104820276, LOC104820289,
LOC104820290, LOC104820326, LOC104820336, LOC104820344, LOC104820356, LOC104820389, LOC104820484, LOC104820637, LOC104820684, LOC104820742, LOC104820773, LOC104820791, LOC104820830, LOC104820915, LOC104820937, LOC104820938, LOC104820969, LOC104821051, LOC104821053, LOC104821087, LOC104821091, LOC104821102, LOC104821105, LOC104821117, LOC104821148,
LOC104821216, LOC104821270, LOC104821362, LOC104821457, LOC104821539, LOC104821557, LOC104821601, LOC104821631, LOC104821648, LOC104821684, LOC104821722, LOC104821781, LOC104821787, LOC104821842, LOC104821844, LOC104821921, LOC104821943, LOC104822001, LOC104822067, LOC104822069, LOC104822087, LOC104822105, LOC104822174, LOC104822181, LOC104822344,
LOC104822353, LOC104822355, LOC104822383, LOC104822384, LOC104822402, LOC104822470, LOC104822477, LOC104822502, LOC104822589, LOC104822642, LOC104822646, LOC104822669, LOC104822710, LOC104822730, LOC104822735, LOC104822743, LOC104822755, LOC104822769, LOC104822771, LOC104822786, LOC104822842, LOC104822861, LOC104822865, LOC104822938, LOC104822940,
LOC104822955, LOC104823060, LOC104823124, LOC104823221, LOC104823308, LOC104823338, LOC104823395, LOC104823407, LOC104823442, LOC104823443, LOC104823456, LOC104823458, LOC104823471, LOC104823531, LOC104823577, LOC104823672, LOC104823685, LOC104823725, LOC104823741, LOC104823746, LOC104823802, LOC104823937, LOC104823993, LOC104824006, LOC104824013,
LOC104824110, LOC104824117, LOC104824125, LOC104824132, LOC104824225, LOC104824268, LOC104824391, LOC104824412, LOC104824413, LOC104824488, LOC104824635, LOC104824657, LOC104824661, LOC104824674, LOC104824685, LOC104824687, LOC104824720, LOC104824794, LOC104824857, LOC104824867, LOC104824870, LOC104824887, LOC104824958, LOC104824975, LOC104825011,
LOC104825030, LOC104825065, LOC104825103, LOC104825109, LOC104825110, LOC104825204, LOC104825208, LOC104825357, LOC104825417, LOC104825545, LOC104825547, LOC104825557, LOC104825695, LOC104825727, LOC104825761, LOC104825781, LOC104825794, LOC104825928, LOC104825931, LOC104825968, LOC104825975, LOC104826101, LOC104826137, LOC104826176, LOC104826198,
LOC104826201, LOC104826219, LOC104826220, LOC104826264, LOC104826298, LOC104826318, LOC104826392, LOC104826414, LOC104826477, LOC104826582, LOC104826724, LOC104826729, LOC104826796, LOC104826822, LOC104826843, LOC104826848, LOC104826860, LOC104826908, LOC104827004, LOC104827092, LOC104827172, LOC104827195, LOC104827197, LOC104827226, LOC104827244,
LOC104827366, LOC104827373, LOC104827403, LOC104827429, LOC104827443, LOC104827479, LOC104827546, LOC104827596, LOC104827621, LOC104827628, LOC104827737, LOC104827757, TRNAG-GCC, TRNAI-UAU, TRNAL-CAG, TRNAM-CAU, TRNAN-GUU, TRNAQ-UUG, TRNAS-GCU, TRNAV-CAC, TRNAY-GUA
